Organism: Quercus lobata
Source: MapMan bin assignment (PLAZA 5.0)

Genes assigned to this bin (2):
- LOC115954197 (importin-5-like)
- EMB2734 (ARM repeat superfamily protein)

MapMan bin: Protein translocation > nucleus > nucleocytoplasmic transport > cargo receptor activities > import karyopherin (IMB3)
Identifier: 23.5.1.2.4
Parent bin: Protein translocation > nucleus > nucleocytoplasmic transport > cargo receptor activities
